One subsystem of 2315729.3 (emmamglass/ProbioticsAndWomensHealth), a genome-scale metabolic model of Paenibacillus ottowii: 10 reactions and 17 genes.
The model file names no subsystems; reactions are grouped by the subsystem or pathway that their identifiers have in BiGG, VMH, KEGG or MetaCyc, so a group may be only a fragment of its pathway.
The model names genes by KEGG entries, such as ppm:PPSC2_12215. These are probably homologs, not this organism's own genes.

reaction | equation | compartment | EC | gene rule | PMID
Indole Acetamide Hydrolase | Indole-3-acetamide + H2O → Indoleacetate + NH3 | cytosol | 3.5.1.4 | ppm:PPSC2_12215 or pjd:Pjdr2_5004 or paee:R70331_07235 or pbd:PBOR_08270 or lagg:B0E33_10030 or fbt:D770_25305 or vei:Veis_0353 or mvq:MYVA_1393 | -
Indole-3-acetaldehyde:NAD+ oxidoreductase | Indoleacetaldehyde + H2O + NAD ⇌ NADH + 2 H+ + Indoleacetate | cytosol | 1.2.1.3 | ppm:PPSC2_00395 or ppq:PPSQR21_037100 | -
2-Oxoadipate Dehydrogenase Complex | 2-Oxoadipate + NAD + CoA ⇌ Glutaryl-CoA + NADH + CO2 | cytosol | 1.2.4.2, 1.8.1.4, 2.3.1.61 | ppm:PPSC2_06965 | -
5-Hydroxyindoleacetaldehyde:NAD+ oxidoreductase | 5-Hydroxyindoleacetaldehyde + H2O + NAD ⇌ 5-Hydroxyindoleacetate + NADH + 2 H+ | cytosol | 1.2.1.3 | ppm:PPSC2_00395 or ppq:PPSQR21_037100 | -
Indole-3-acetamide hydro-lyase | Indole-3-acetamide ⇌ 3-Indoleacetonitrile + H2O | cytosol | 4.2.1.84 | bue:BRPE67_BCDS12670 | -
Arylformamidase | N-Formylkynurenine + H2O ⇌ L-Kynurenine + Formate + H+ | cytosol | 3.5.1.9 | daq:DAQ1742_01803 or smu:SMU_1172c | -
Aryl-formylamine amidohydrolase | 5-Hydroxy-N-formylkynurenine + H2O ⇌ 5-Hydroxykynurenine + Formate + H+ | cytosol | 3.5.1.9 | daq:DAQ1742_01803 or smu:SMU_1172c | -
N-Formylanthranilate amidohydrolase | Formylanthranilate + H2O ⇌ Formate + H+ + Anthranilate | cytosol | 3.5.1.9 | daq:DAQ1742_01803 or smu:SMU_1172c | -
2-Aminomuconate Aminohydrolase | o-Aminomuconate + H2O → 4-Oxalocrotonate + NH3 | cytosol | 3.5.99.5 | sufl:FIL70_14010 | -
Hydorogen-peroxide:hydrogen-peroxide oxidoreductase | 2 3-Hydroxyanthranilate + 4 O2 → 2 O2- + Cinnavalininate + 2 H2O2 + 2 H+ | cytosol | 1.11.1.21, 1.11.1.6 | ppoy:RE92_23750 or rsa:RSal33209_0845 | -

Genes: ppm:PPSC2_12215, pjd:Pjdr2_5004, paee:R70331_07235, pbd:PBOR_08270, lagg:B0E33_10030, fbt:D770_25305, vei:Veis_0353, mvq:MYVA_1393, ppm:PPSC2_06965, ppm:PPSC2_00395, ppq:PPSQR21_037100, bue:BRPE67_BCDS12670, daq:DAQ1742_01803, smu:SMU_1172c, sufl:FIL70_14010, ppoy:RE92_23750, rsa:RSal33209_0845

Subsystem: Tryptophan metabolism